Organism: Vaccinium macrocarpon
Source: MapMan bin assignment (PLAZA 5.0)

Genes assigned to this bin (3):
- vmacro02779
- vmacro00452
- vmacro14741

MapMan bin: External stimuli response > pathogen > effector-triggered immunity (ETI) network > RIN4-RPM1 immune signalling > RPM1-interacting factor (RIN4)
Identifier: 26.9.2.2.2
Parent bin: External stimuli response > pathogen > effector-triggered immunity (ETI) network > RIN4-RPM1 immune signalling
